One subsystem of Gut microbiome atlas model msp_0638, a genome-scale metabolic model of Enteroscipio rubneri (metagenomic species pangenome msp_0638): 17 reactions.
The model file names no subsystems; reactions are grouped by the subsystem or pathway that their identifiers have in BiGG, VMH, KEGG or MetaCyc, so a group may be only a fragment of its pathway.

1. Acetyl-CoA:carbon-dioxide ligase (ADP-forming), EC 6.4.1.2
   ATP + Acetyl-CoA + H2CO3 <-> ADP + Phosphate + H+ + Malonyl-CoA  (cytosol)

2. Butyryl-[acyl-carrier protein]:malonyl-CoA, EC 1.3.1.9, 2.3.1.86
   NADH + H+ + But-2-enoyl-[acyl-carrier protein] -> NAD + Butyryl-ACP  (cytosol)

3. Tetradecanoyl-[acyl-carrier protein]:malonyl-CoA, EC 1.3.1.9, 2.3.1.86
   NADH + H+ + (2E)-Tetradecenoyl-[acp] -> NAD + Myristoyl-ACP  (cytosol)

4. Dodecanoyl-[acyl-carrier protein]:malonyl-CoA, EC 1.3.1.9, 2.3.1.86
   NADH + H+ + (2E)-Dodecenoyl-[acp] -> NAD + Dodecanoyl-ACP  (cytosol)

5. Octanoyl-[acyl-carrier protein]:malonyl-CoA, EC 1.3.1.9, 2.3.1.86
   NADH + H+ + (2E)-Octenoyl-[acp] -> NAD + Octanoyl-ACP  (cytosol)

6. Hexanoyl-[acyl-carrier protein]:malonyl-CoA, EC 1.3.1.9, 2.3.1.86
   NADH + H+ + (2E)-Hexenoyl-[acp] -> NAD + Hexanoyl-ACP  (cytosol)

7. Decanoyl-[acyl-carrier protein]:malonyl-CoA, EC 1.3.1.9, 2.3.1.86
   NADH + H+ + (2E)-Decenoyl-[acp] -> NAD + Decanoyl-ACP  (cytosol)

8. Hexadecanoyl-[acyl-carrier protein]:malonyl-CoA, EC 1.3.1.9, 2.3.1.86
   NADH + H+ + (2E)-Hexadecenoyl-[acp] -> NAD + hexadecanoyl-acp  (cytosol)

9. (3R)-3-Hydroxypalmitoyl-[acyl-carrier-protein]:NADP+ oxidoreductase, EC 1.1.1.100, 2.3.1.85, 2.3.1.86
   NADPH + H+ + 3-oxohexadecanoyl-acp -> NADP + R-3-hydroxypalmitoyl-acyl-carrierprotein-  (cytosol)

10. (3R)-3-Hydroxyhexanoyl-[acyl-carrier-protein]:NADP+ oxidoreductase, EC 1.1.1.100, 2.3.1.85, 2.3.1.86
   NADPH + H+ + 3-Oxohexanoyl-[acp] -> NADP + D-3-Hydroxyhexanoyl-[acp]  (cytosol)

11. (3R)-3-Hydroxydecanoyl-[acyl-carrier-protein]:NADP+ oxidoreductase, EC 1.1.1.100, 2.3.1.85, 2.3.1.86
   NADPH + H+ + 3-oxodecanoyl-acp -> NADP + (R)-3-Hydroxydecanoyl-[acyl-carrier protein]  (cytosol)

12. (3R)-3-Hydroxybutanoyl-[acyl-carrier protein]:NADP+ oxidoreductase, EC 1.1.1.100, 2.3.1.85, 2.3.1.86
   NADP + (R)-3-Hydroxybutanoyl-[acyl-carrier protein] <-> NADPH + H+ + Acetoacetyl-ACP  (cytosol)

13. (3R)-3-Hydroxydodecanoyl-[acyl-carrier-protein]:NADP+ oxidoreductase, EC 1.1.1.100, 2.3.1.85, 2.3.1.86
   NADPH + H+ + 3-oxododecanoyl-acp -> NADP + D-3-Hydroxydodecanoyl-[acp]  (cytosol)

14. (3R)-3-Hydroxyoctanoyl-[acyl-carrier-protein]:NADP+ oxidoreductase, EC 1.1.1.100, 2.3.1.85, 2.3.1.86
   NADPH + H+ + 3-oxooctanoyl-acp -> NADP + (R)-3-Hydroxyoctanoyl-[acyl-carrier protein]  (cytosol)

15. (3R)-3-Hydroxytetradecanoyl-[acyl-carrier-protein]:NADP+, EC 1.1.1.100, 2.3.1.85, 2.3.1.86
   NADPH + H+ + 3-oxotetradecanoyl-acp -> NADP + HMA  (cytosol)

16. 3oxoacyl-acp reductase (c18:0), EC 1.1.1.100
   NADPH + H+ + 3-Oxostearoyl-[acp] -> NADP + 3-Hydroxystearoyl-[acp]  (cytosol)

17. rxn07579, EC 1.3.1.-
   NADH + H+ + (2E)-Octadecenoyl-[acp] -> NAD + Stearoyl-[acyl-carrier protein]  (cytosol)

Subsystem: Fatty acid biosynthesis